A KEGG organism pathway
Organism: Brucella microti (Prokaryotes > Bacteria > Alphaproteobacteria > Brucella)
Projected from a reference pathway through KEGG orthologs, so not all of it need apply to this organism.

[Genes]
- nth (BMI_I169): endonuclease III [K10773; EC 3.2.2.-, 4.2.99.18]
- mutY (BMI_I495): A/G-specific adenine glycosylase [K03575; EC 3.2.2.31]
- mutM (BMI_I2204): formamidopyrimidine-DNA glycosylase [K10563; EC 3.2.2.23, 4.2.99.18]
- BMI_I1667: base-excision DNA repair protein [K01247; EC 3.2.2.21]
- tag (BMI_II182): DNA-3-methyladenine glycosidase I [K01246; EC 3.2.2.20]
- BMI_I619: phage SPO1 DNA polymerase-related protein [K21929; EC 3.2.2.27]
- BMI_I647: phage SPO1 DNA polymerase-related protein [K21929; EC 3.2.2.27]
- xth-2 (BMI_I2026): exodeoxyribonuclease III [K01142; EC 3.1.11.2]
- xth-1 (BMI_I870): exodeoxyribonuclease III [K01142; EC 3.1.11.2]
- polA (BMI_I126): DNA polymerase I [K02335; EC 2.7.7.7]
- recJ (BMI_I1281): single-stranded-DNA-specific exonuclease RecJ [K07462; EC 3.1.-.-]
- ligA (BMI_I1432): DNA ligase [K01972; EC 6.5.1.2]

This pathway is Base excision repair - Brucella microti.
KEGG pathway bmr03410
Class: Genetic Information Processing > Replication and repair
